One subsystem of EMBL GEMs Bacillus weihaiensis Alg07, a genome-scale metabolic model of Bacillus weihaiensis Alg07: 5 reactions and 3 genes.
The model file names no subsystems; reactions are grouped by the subsystem or pathway that their identifiers have in BiGG, VMH, KEGG or MetaCyc, so a group may be only a fragment of its pathway.

reaction | equation | compartment | EC | gene rule | PMID
4 hydroxyphenylacetate 3 monooxygenase FADH2 | FADH2 + O2 + 4-Hydroxyphenylacetate → FAD + H2O + 3-4-Dihydroxyphenylacetate | cytosol | 1.14.14.9 | WP_072578646.1 | -
3 4 dihydroxyphenylacetate 2 3 dioxygenase | O2 + 3-4-Dihydroxyphenylacetate → H+ + 2-Hydroxy-5-carboxymethylmuconate-Semialdehyde | cytosol | 1.13.11.15 | - | -
5 carboxy 2 oxohept 3 enedioate decarboxylation | H+ + 5-Carboxy-2-oxohept-3-enedioate → CO2 + 2-Hydroxyhepta-2-4-dienedioate | cytosol | - | WP_072579718.1 or WP_072580767.1 | -
2hh24dd hydratase | H2O + 2-Hydroxyhepta-2-4-dienedioate → 4-Hydroxy-2-ketopimelate | cytosol | - | - | -
4h2kpi Lyase | 4-Hydroxy-2-ketopimelate → Pyruvate + Succinic semialdehyde | cytosol | 4.1.2.52 | - | -

Subsystem: 4 hydroxyphenylacetate catabolism